Lipid IV(A) biosynthesis in Salipiger bermudensis HTCC2601

Class: Glycolipid biosynthesis. Proteins placed by automatic annotation (unreviewed entries).

Sub-pathway: lipid IV(A) from (3R)-3-hydroxytetradecanoyl-[acyl-carrier-protein] and UDP-N-acetyl-alpha-D-glucosamine
Step 1 of 6: acyl-[acyl-carrier-protein]--UDP-N-acetylglucosamine O-acyltransferase (EC 2.3.1.129). Genes: lpxA (R2601_25056, Q0FQ27)
  a (3R)-hydroxyacyl-[ACP] + UDP-N-acetyl-alpha-D-glucosamine = a UDP-3-O-[(3R)-3-hydroxyacyl]-N-acetyl-alpha-D-glucosamine + holo-[ACP] [RHEA:67812]
Step 2 of 6: UDP-3-O-acyl-N-acetylglucosamine deacetylase (EC 3.5.1.108). Genes: R2601_08236 (Q0FIS2)
  a UDP-3-O-[(3R)-3-hydroxyacyl]-N-acetyl-alpha-D-glucosamine + H2O = a UDP-3-O-[(3R)-3-hydroxyacyl]-alpha-D-glucosamine + acetate [RHEA:67816]
Step 6 of 6: tetraacyldisaccharide 4'-kinase (EC 2.7.1.130). Genes: lpxK (R2601_08661, Q0FJ92)
  a lipid A disaccharide + ATP = a lipid IVA + ADP + H(+) [RHEA:67840]
